Pathway: Chlorocyclohexane and chlorobenzene degradation - Pandoraea apista
KEGG pathway papi00361
Organism: Pandoraea apista (Prokaryotes > Bacteria > Betaproteobacteria > Pandoraea)
Derived from the reference map by orthology, which does not show that the pathway is active here.
Class: Metabolism > Xenobiotics biodegradation and metabolism

Reactions
  Chloranil => Tetrachlorohydroquinone. Tetrachlorohydroquinone + NAD+ <=> Chloranil + NADH + H+ (R11585, EC 1.1.1.404). Catalysed by tetrachlorobenzoquinone reductase: SG18_14725.
  2,5-Dichloro-carboxymethylenebut-2-en-4-olide => 2,5-Dichloro-4-oxohex-2-enedioate. 2,5-Dichloro-carboxymethylenebut-2-en-4-olide + H2O <=> 2,5-Dichloro-4-oxohex-2-enedioate (R06835, EC 3.1.1.45). Catalysed by carboxymethylenebutenolidase: SG18_23885.
  Chloroacetic acid => Glycolate. Chloroacetic acid + H2O <=> Glycolate + Hydrochloric acid (R05287, EC 3.8.1.2). Catalysed by 2-haloacid dehalogenase: SG18_18765.
  cis-2-Chloro-4-carboxymethylenebut-2-en-1,4-olide => 2-Chloromaleylacetate. cis-2-Chloro-4-carboxymethylenebut-2-en-1,4-olide + H2O <=> 2-Chloromaleylacetate (R05511, EC 3.1.1.45). Catalysed by carboxymethylenebutenolidase: SG18_23885.
  trans-4-Carboxymethylenebut-2-en-4-olide => 2-Maleylacetate. trans-4-Carboxymethylenebut-2-en-4-olide + H2O <=> 2-Maleylacetate (R06838, EC 3.1.1.45). Catalysed by carboxymethylenebutenolidase: SG18_23885.
  2,4-Dichlorophenoxyacetate => 2,4-Dichlorophenol. 2,4-Dichlorophenoxyacetate + 2-Oxoglutarate + Oxygen <=> 2,4-Dichlorophenol + Glyoxylate + Succinate + CO2 (R05419, EC 1.14.11.-). Catalysed by 2,4-dichlorophenoxyacetate dioxygenase: SG18_24920.
  4-Chlorophenoxyacetate => 4-Chlorophenol. 4-Chlorophenoxyacetate + 2-Oxoglutarate + Oxygen <=> 4-Chlorophenol + Glyoxylate + Succinate + CO2 (R05493, EC 1.14.11.-). Catalysed by 2,4-dichlorophenoxyacetate dioxygenase: SG18_24920.
  cis-4-Carboxymethylenebut-2-en-4-olide => 2-Maleylacetate. cis-4-Carboxymethylenebut-2-en-4-olide + H2O <=> 2-Maleylacetate (R03893, EC 3.1.1.45). Catalysed by carboxymethylenebutenolidase: SG18_23885.
  Protoanemonin => cis-Acetylacrylate. Protoanemonin + H2O <=> cis-Acetylacrylate (R05510, EC 3.1.1.45). Catalysed by carboxymethylenebutenolidase: SG18_23885.
  2,3,5-Trichlorodienelactone => 2,3,5-Trichloromaleylacetate. 2,3,5-Trichlorodienelactone + H2O <=> 2,3,5-Trichloromaleylacetate (R09136, EC 3.1.1.45). Catalysed by carboxymethylenebutenolidase: SG18_23885.
